Pyrimidine salvage in Sanguibacter keddieii DSM 10542

Genome GCF_000024925.1 (Actinomycetota); 9 of 11 orthologous groups present.

- Cdd, Cytidine deaminase (COG0295; EC 3.5.4.5): SKED_RS12625 (WP_012867545.1, 136 aa)
  (1) cytidine + H2O + H(+) = uridine + NH4(+). (2) 2'-deoxycytidine + H2O + H(+) = 2'-deoxyuridine + NH4(+)
- SsnA, Cytosine deaminase (COG0402; EC 3.5.4.1): SKED_RS08460 (WP_012866722.1, 473 aa), SKED_RS08505 (WP_012866731.1, 528 aa), SKED_RS13745 (WP_012867773.1, 414 aa)
  cytosine + H2O + H(+) = uracil + NH4(+)
- Upp, Uracil phosphoribosyltransferase (COG0035; EC 2.4.2.9): SKED_RS02190 (WP_012865483.1, 212 aa)
  UMP + diphosphate = 5-phospho-alpha-D-ribose 1-diphosphate + uracil
- PyrR, Uracil phosphoribosyltransferase (COG2065; EC 2.4.2.9): SKED_RS08805 (WP_012866791.1, 218 aa)
  UMP + diphosphate = 5-phospho-alpha-D-ribose 1-diphosphate + uracil
- Udk, Uridine kinase (COG0572; EC 2.7.1.48): SKED_RS02475 (WP_012865539.1, 212 aa), SKED_RS10920 (WP_012867209.1, 195 aa)
  (1) uridine + ATP = UMP + ADP + H(+). (2) cytidine + ATP = CMP + ADP + H(+)
- DeoA, Thymidine phosphorylase (COG0213; EC 2.4.2.4): SKED_RS12620 (WP_012867544.1, 440 aa)
  thymidine + phosphate = 2-deoxy-alpha-D-ribose 1-phosphate + thymine
- NrdB, Ribonucleotide reductase beta subunit (COG0208; EC 1.17.4.1): SKED_RS04995 (WP_012866039.1, 325 aa)
  a 2'-deoxyribonucleoside 5'-diphosphate + [thioredoxin]-disulfide + H2O = a ribonucleoside 5'-diphosphate + [thioredoxin]-dithiol
- NrdA, Ribonucleotide reductase alpha subunit (COG0209; EC 1.17.4.1): SKED_RS04990 (WP_042437791.1, 714 aa)
  a 2'-deoxyribonucleoside 5'-diphosphate + [thioredoxin]-disulfide + H2O = a ribonucleoside 5'-diphosphate + [thioredoxin]-dithiol
- Tdk, Thymidine kinase (COG1435; EC 2.7.1.21): SKED_RS06315 (WP_012866300.1, 202 aa)
  thymidine + ATP = dTMP + ADP + H(+)
Not found in this genome: Udp (COG2820), URH1 (COG1957)
